Path2Models BMID000000140898: Drug metabolism - other enzymes
Organism: Anabaena variabilis (strain ATCC 29413 / PCC 7937)
1 reaction and 1 gene.
The model assigns no subsystems; reactions are grouped by the KEGG pathway of their KEGG reaction, so a group may be only a fragment of its pathway. Arrows are two-way because the pipeline did not curate directions.

reaction | equation | compartment | EC | gene rule | PMID
MNXR7696_i: S-Adenosyl-L-methionine:thiopurine S-methyltransferase | H(+) + 6-methylthiopurine + S-adenosyl-L-homocysteine <=> purine-6-thiol + S-adenosyl-L-methionine | intracellular | 2.1.1.67 | MetaCyc_GCY3_4617_MONOMER | -